A KEGG organism pathway
Organism: Verminephrobacter eiseniae (Prokaryotes > Bacteria > Betaproteobacteria > Verminephrobacter)
Derived from the reference map by orthology, which does not show that the pathway is active here.

Reactions:
dTDP-glucose => dTDP-4-oxo-6-deoxy-D-glucose. dTDP-glucose <=> dTDP-4-oxo-6-deoxy-D-glucose + H2O (R06513, EC 4.2.1.46). Catalysed by dTDP-glucose 4,6-dehydratase: Veis_0698.
(S)-4-Hydroxymandelate => 4-Hydroxyphenylglyoxylate. (S)-4-Hydroxymandelate + Oxygen <=> 4-Hydroxyphenylglyoxylate + Hydrogen peroxide (R06633, EC 1.1.3.46). Catalysed by 4-hydroxymandelate oxidase: Veis_3083.

Name of this pathway: Biosynthesis of vancomycin group antibiotics - Verminephrobacter eiseniae
KEGG pathway vei01055
Class: Metabolism > Metabolism of terpenoids and polyketides
